Lipoprotein biosynthesis (N-acyl transfer) in Chryseobacterium taeanense

Class: Protein modification. Proteins placed by automatic annotation (unreviewed entries).

Member: apolipoprotein N-acyltransferase (EC 2.3.1.269). Genes: lnt (SAMN05421846_101404, A0A1G8E346)
  N-terminal S-1,2-diacyl-sn-glyceryl-L-cysteinyl-[lipoprotein] + a glycerophospholipid = N-acyl-S-1,2-diacyl-sn-glyceryl-L-cysteinyl-[lipoprotein] + a 2-acyl-sn-glycero-3-phospholipid + H(+) [RHEA:48228]
